# Sdf2
Organism: Mus musculus (translated from human by orthology)
Modification: phosphorylation
Evidence: text mining, prediction, high-throughput screens or automatic expansion of pathway diagrams; not curated as such by hand; the effect may be indirect

Proteins and sites reported downstream:
1. Nos3: Ser1178 [Sparser; PMID 26286023]